Organism: Nocardia bhagyanarayanae. Proteins placed by automatic annotation (unreviewed entries).

Sub-pathway: UDP-N-acetyl-alpha-D-glucosamine from N-acetyl-alpha-D-glucosamine 1-phosphate
Step 1 of 1: UDP-N-acetylglucosamine diphosphorylase (EC 2.7.7.23); glucosamine-1-phosphate N-acetyltransferase (EC 2.3.1.157). Genes: glmU (FB390_2194, A0A543F9P8)
  N-acetyl-alpha-D-glucosamine 1-phosphate + UTP + H(+) = UDP-N-acetyl-alpha-D-glucosamine + diphosphate [RHEA:13509]
  alpha-D-glucosamine 1-phosphate + acetyl-CoA = N-acetyl-alpha-D-glucosamine 1-phosphate + CoA + H(+) [RHEA:13725]

Pathway: UDP-N-acetyl-alpha-D-glucosamine biosynthesis (nucleotide-sugar biosynthesis) in Nocardia bhagyanarayanae.
